# RNA processing > RNA 3'-end processing > mRNA polyadenylation > Cleavage and Polyadenylation Specificity Factor (CPSF) complex

Organism: Prasinoderma coloniale
Source: MapMan bin assignment (PLAZA 5.0)

RNA processing > RNA 3'-end processing > mRNA polyadenylation > Cleavage and Polyadenylation Specificity Factor (CPSF) complex > component CPSF160/Yhh1 (1):
- PRCOL_00006166

RNA processing > RNA 3'-end processing > mRNA polyadenylation > Cleavage and Polyadenylation Specificity Factor (CPSF) complex > phosphatase component Ssu72 (1):
PRCOL_00006990

RNA processing > RNA 3'-end processing > mRNA polyadenylation > Cleavage and Polyadenylation Specificity Factor (CPSF) complex > component CPSF100/Ydh1 (1):
PRCOL_00000390

RNA processing > RNA 3'-end processing > mRNA polyadenylation > Cleavage and Polyadenylation Specificity Factor (CPSF) complex > nuclease component CPSF73-I (1):
PRCOL_00001441

RNA processing > RNA 3'-end processing > mRNA polyadenylation > Cleavage and Polyadenylation Specificity Factor (CPSF) complex > component Pfs2/FY (1):
- PRCOL_00004312

RNA processing > RNA 3'-end processing > mRNA polyadenylation > Cleavage and Polyadenylation Specificity Factor (CPSF) complex > ubiquitin ligase component PQT3/MPE1 (1):
- PRCOL_00006554

RNA processing > RNA 3'-end processing > mRNA polyadenylation > Cleavage and Polyadenylation Specificity Factor (CPSF) complex > component Symplekin/Pta1 (1):
- PRCOL_00002127

Identifier: 16.3.1.2
Parent bin: RNA processing > RNA 3'-end processing > mRNA polyadenylation
Child terms with annotated genes: RNA processing > RNA 3'-end processing > mRNA polyadenylation > Cleavage and Polyadenylation Specificity Factor (CPSF) complex > component CPSF160/Yhh1 (1); RNA processing > RNA 3'-end processing > mRNA polyadenylation > Cleavage and Polyadenylation Specificity Factor (CPSF) complex > phosphatase component Ssu72 (1); RNA processing > RNA 3'-end processing > mRNA polyadenylation > Cleavage and Polyadenylation Specificity Factor (CPSF) complex > component CPSF100/Ydh1 (1); RNA processing > RNA 3'-end processing > mRNA polyadenylation > Cleavage and Polyadenylation Specificity Factor (CPSF) complex > nuclease component CPSF73-I (1); RNA processing > RNA 3'-end processing > mRNA polyadenylation > Cleavage and Polyadenylation Specificity Factor (CPSF) complex > component Pfs2/FY (1); RNA processing > RNA 3'-end processing > mRNA polyadenylation > Cleavage and Polyadenylation Specificity Factor (CPSF) complex > ubiquitin ligase component PQT3/MPE1 (1); RNA processing > RNA 3'-end processing > mRNA polyadenylation > Cleavage and Polyadenylation Specificity Factor (CPSF) complex > component Symplekin/Pta1 (1)
